Organism: Sequoiadendron giganteum
Source: MapMan bin assignment (PLAZA 5.0)

Genes assigned to this bin (2):
- SEGI_20924
- SEGI_35400

MapMan bin: Protein biosynthesis > mRNA quality control > Exon Junction complex (EJC) > peripheral components > component ACINUS
Identifier: 17.3.1.2.4
Parent bin: Protein biosynthesis > mRNA quality control > Exon Junction complex (EJC) > peripheral components
